Vitamin B6 metabolism - Stegodyphus dumicola
KEGG pathway sdm00750
Organism: Stegodyphus dumicola (Eukaryotes > Animals > other Arthropods > Chelicerates)
The steps and any description are KEGG's general ones. This genome's genes are matched to them by orthology.
Class: Metabolism > Metabolism of cofactors and vitamins

## Reactions
2-Oxo-3-hydroxy-4-phosphobutanoate <=> O-Phospho-4-hydroxy-L-threonine. O-Phospho-4-hydroxy-L-threonine + 2-Oxoglutarate <=> 2-Oxo-3-hydroxy-4-phosphobutanoate + L-Glutamate (R05085, EC 2.6.1.52). Catalysed by phosphoserine aminotransferase: 118195351.
Pyridoxine phosphate => Pyridoxal phosphate. Pyridoxine phosphate + Oxygen <=> Hydrogen peroxide + Pyridoxal phosphate (R00278, EC 1.4.3.5). Catalysed by pyridoxamine 5'-phosphate oxidase: 118193119.
Pyridoxal => Pyridoxal phosphate. ATP + Pyridoxal <=> ADP + Pyridoxal phosphate (R00174, EC 2.7.1.35). Catalysed by pyridoxine kinase: Pdxk (118203806).
Pyridoxal phosphate => Pyridoxal. Pyridoxal phosphate + H2O <=> Pyridoxal + Orthophosphate (R00173, EC 3.1.3.74). Catalysed by pyridoxal phosphate phosphatase PHOSPHO2: 118187260.
Pyridoxine <=> Pyridoxal. Pyridoxine + Oxygen <=> Pyridoxal + Hydrogen peroxide (R01711, EC 1.4.3.5). Catalysed by pyridoxamine 5'-phosphate oxidase: 118193119.
Pyridoxine => Pyridoxine phosphate. ATP + Pyridoxine <=> ADP + Pyridoxine phosphate (R01909, EC 2.7.1.35). Catalysed by pyridoxine kinase: Pdxk.
Pyridoxine phosphate => Pyridoxine. Pyridoxine + Orthophosphate <=> Pyridoxine phosphate + H2O (R01911, EC 3.1.3.74). Catalysed by pyridoxal phosphate phosphatase PHOSPHO2: 118187260.
Pyridoxamine phosphate => Pyridoxal phosphate. Pyridoxamine phosphate + H2O + Oxygen <=> Pyridoxal phosphate + Ammonia + Hydrogen peroxide (R00277, EC 1.4.3.5). Catalysed by pyridoxamine 5'-phosphate oxidase: 118193119.
Pyridoxamine <=> Pyridoxal. Pyridoxamine + H2O + Oxygen <=> Pyridoxal + Ammonia + Hydrogen peroxide (R01710, EC 1.4.3.5). Catalysed by pyridoxamine 5'-phosphate oxidase: 118193119.
Pyridoxamine => Pyridoxamine phosphate. ATP + Pyridoxamine <=> ADP + Pyridoxamine phosphate (R02493, EC 2.7.1.35). Catalysed by pyridoxine kinase: Pdxk.
Pyridoxamine phosphate => Pyridoxamine. Pyridoxamine + Orthophosphate <=> Pyridoxamine phosphate + H2O (R02494, EC 3.1.3.74). Catalysed by pyridoxal phosphate phosphatase PHOSPHO2: 118187260.
